Pantothenate/CoA biosynthesis in Halolamina sp. CBA1230

Genome GCF_002025255.2 (Euryarchaeota); 4 of 13 orthologous groups present.

- PoK, Archaeal pantoate kinase (COG1829; EC 2.7.1.169): B4589_RS03975 (WP_079233055.1, 259 aa)
- CoaBC, Phosphopantothenoylcysteine synthetase (COG0452; EC 4.1.1.36;EC 6.3.2.5): B4589_RS13305 (WP_079234718.1, 387 aa)
- CAB4, Phosphopantetheine adenylyltransferase (COG1019; EC 2.7.7.3): B4589_RS02855 (WP_079232851.1, 175 aa)
- CoaE, Dephospho-CoA kinase (COG0237; EC 2.7.1.24): B4589_RS11060 (WP_079234325.1, 192 aa)
Not found in this genome: PanB (COG0413), PanE (COG1893), PanD (COG0853), GadA (COG0076), PanC (COG0414), aPPS (COG1701), CoaA (COG1072), PanK (COG5146), CoaD (COG0669)
